Polypeptide chain elongation in Colletotrichum sidae

Class: Protein biosynthesis. Proteins placed by automatic annotation (unreviewed entries).

Member. Genes: TEF3 (C8034_v000108, A0A4R8SME6)
  ATP + H2O = ADP + phosphate + H(+) [RHEA:13065]
Other members. Genes: MEF1 (C8034_v010149, A0A4R8TJB2)
